Amino acid metabolism > degradation
Saccharum spontaneum, MapMan bin assignment (PLAZA 5.0)

Identifier: 4.2
Parent bin: Amino acid metabolism
Child terms with annotated genes: Amino acid metabolism > degradation > arginine (15); Amino acid metabolism > degradation > gamma-aminobutyrate (GABA) (20); Amino acid metabolism > degradation > proline (6); Amino acid metabolism > degradation > lysine (15); Amino acid metabolism > degradation > threonine (13); Amino acid metabolism > degradation > cysteine (16); Amino acid metabolism > degradation > branched-chain amino acid (47); Amino acid metabolism > degradation > aromatic amino acid (66); Amino acid metabolism > degradation > methionine (4)

Amino acid metabolism > degradation > arginine (15):
Sspon.07G0002070-2C, Sspon.05G0015190-1A, Sspon.02G0043340-1B, Sspon.04G0037430-1D, Sspon.02G0025860-2B, Sspon.04G0017500-1A, Sspon.05G0015190-2B, Sspon.07G0002070-1A, Sspon.04G0017500-2B, Sspon.05G0015190-3C, Sspon.02G0025860-1A, Sspon.05G0015200-1A, Sspon.05G0015190-4D, Sspon.02G0025860-3C, Sspon.04G0017310-1A

Amino acid metabolism > degradation > gamma-aminobutyrate (GABA) (20):
- Sspon.03G0012810-1A
- Sspon.03G0012810-1P
- Sspon.04G0010990-1A
- Sspon.04G0010990-1T
- Sspon.04G0010990-2B
- Sspon.04G0010990-3C
- Sspon.04G0017250-1A
- Sspon.04G0017250-2B
- Sspon.04G0017250-3C
- Sspon.04G0017250-4D
- Sspon.04G0025280-2C
- Sspon.04G0025280-3D
- Sspon.06G0009260-2B
- Sspon.06G0009260-4D
- Sspon.06G0009270-1A
- Sspon.06G0009270-2D
- Sspon.06G0011630-1A
- Sspon.06G0011630-2C
- Sspon.06G0011630-3D
- Sspon.06G0011640-1A

Amino acid metabolism > degradation > proline (6):
Sspon.07G0003260-3D, Sspon.07G0003260-1A, Sspon.01G0014000-1A, Sspon.01G0014000-2B, Sspon.01G0014000-3D, Sspon.07G0003260-2B

Amino acid metabolism > degradation > lysine (15):
Sspon.01G0019060-1A, Sspon.01G0019060-2B, Sspon.01G0043700-1B, Sspon.01G0054990-1C, Sspon.01G0054990-2D, Sspon.02G0013900-1A, Sspon.02G0013900-2C, Sspon.02G0013900-3D, Sspon.02G0023300-1A, Sspon.02G0023300-2B, Sspon.02G0023300-3C, Sspon.02G0023300-4D, Sspon.04G0002070-1A, Sspon.04G0002100-1A, Sspon.04G0002100-2B

Amino acid metabolism > degradation > threonine (13):
Sspon.05G0032060-1C, Sspon.01G0026890-2C, Sspon.05G0024570-3D, Sspon.05G0032080-1C, Sspon.05G0013130-2B, Sspon.05G0013140-1A, Sspon.05G0024570-2C, Sspon.01G0026890-1T, Sspon.05G0024570-1B, Sspon.05G0032060-2D, Sspon.05G0013130-3D, Sspon.05G0013130-1A, Sspon.01G0026890-1A

Amino acid metabolism > degradation > cysteine (16):
- Sspon.04G0017550-4D
- Sspon.02G0030830-4D
- Sspon.04G0017580-1A
- Sspon.03G0009370-2B
- Sspon.03G0009370-3C
- Sspon.03G0034520-1P
- Sspon.02G0030830-1A
- Sspon.02G0045020-1B
- Sspon.03G0034520-1T
- Sspon.03G0034520-3D
- Sspon.02G0030830-2B
- Sspon.04G0017580-2C
- Sspon.03G0034520-2C
- Sspon.03G0009390-4D
- Sspon.02G0030830-3C
- Sspon.03G0034520-1B

Amino acid metabolism > degradation > branched-chain amino acid (47):
Sspon.01G0047560-1B, Sspon.03G0014960-1A, Sspon.03G0014960-3C, Sspon.02G0030710-3D, Sspon.08G0003750-2C, Sspon.01G0047560-2D, Sspon.05G0020270-1A, Sspon.03G0015310-3C, Sspon.01G0057720-1D, Sspon.01G0000340-3D, Sspon.06G0029340-2D, Sspon.01G0000340-1A, Sspon.03G0015310-2B, Sspon.01G0014040-2B, Sspon.05G0013920-1P, Sspon.01G0000340-2C, Sspon.07G0014420-2C, Sspon.01G0047560-1T, Sspon.03G0014960-1P, Sspon.06G0006280-1A, Sspon.07G0014420-1A, Sspon.06G0029340-1C, Sspon.08G0003750-3D, Sspon.05G0020270-3D, Sspon.02G0030710-2B,
Sspon.05G0013920-1T, Sspon.08G0003750-1A, Sspon.05G0013920-4D, Sspon.05G0013920-3C, Sspon.01G0021590-3C, Sspon.03G0014960-2B, Sspon.01G0021590-1P, Sspon.05G0013920-2B, Sspon.03G0015310-1A, Sspon.01G0036410-2C, Sspon.02G0030710-1A, Sspon.01G0021590-1A, Sspon.02G0023850-2C, Sspon.01G0053870-1C, Sspon.02G0008440-1A, Sspon.02G0023160-3D, Sspon.01G0036410-1P, Sspon.01G0036410-1B, Sspon.02G0023160-2C, Sspon.05G0005440-1A, Sspon.05G0020270-2B, Sspon.01G0021590-2B

Amino acid metabolism > degradation > aromatic amino acid (66):
- Sspon.01G0017550-1A
- Sspon.01G0017550-2D
- Sspon.01G0051140-2D
- Sspon.02G0042320-1B
- Sspon.02G0042320-1P
- Sspon.02G0042320-2P
- Sspon.02G0042320-3D
- Sspon.02G0042320-3P
- Sspon.02G0042320-4P
- Sspon.02G0050670-1C
- Sspon.02G0051900-1C
- Sspon.03G0005540-1A
- Sspon.03G0005540-2C
- Sspon.03G0005540-3D
- Sspon.03G0012440-1A
- Sspon.03G0012440-2B
- Sspon.03G0013940-1A
- Sspon.03G0017480-1A
- Sspon.03G0017480-2D
- Sspon.03G0022100-1A
- Sspon.03G0022100-2B
- Sspon.03G0022100-3D
- Sspon.04G0015770-1A
- Sspon.04G0015770-2C
- Sspon.04G0025250-1B
- Sspon.04G0025250-1P
- Sspon.04G0025250-2C
- Sspon.04G0025250-3D
- Sspon.04G0025260-1B
- Sspon.05G0016980-1A
- Sspon.05G0016980-2B
- Sspon.05G0016980-3C
- Sspon.05G0016980-4D
- Sspon.05G0036480-1C
- Sspon.06G0011670-1A
- Sspon.06G0011670-1P
- Sspon.06G0011670-1T
- Sspon.06G0011670-2B
- Sspon.06G0011670-2P
- Sspon.06G0011670-3C
- Sspon.06G0011670-4D
- Sspon.06G0013760-1A
- Sspon.06G0015380-1A
- Sspon.06G0015380-1P
- Sspon.06G0015380-1T
- Sspon.06G0015380-2B
- Sspon.06G0015380-3C
- Sspon.06G0017810-1A
- Sspon.06G0017810-2B
- Sspon.06G0017810-3C
- Sspon.06G0017810-4D
- Sspon.06G0018740-1A
- Sspon.06G0030630-1C
- Sspon.06G0030640-1C
- Sspon.06G0030640-1P
- Sspon.06G0030640-2D
- Sspon.06G0034490-1D
- Sspon.06G0034530-1D
- Sspon.07G0029810-1B
- Sspon.07G0029810-2C
- Sspon.07G0030410-1C
- Sspon.07G0030410-2D
- Sspon.07G0034180-1C
- Sspon.08G0013010-1A
- Sspon.08G0013010-2B
- Sspon.08G0013010-3D

Amino acid metabolism > degradation > methionine (4):
Sspon.01G0021330-1A Sspon.01G0021330-3C Sspon.01G0046880-1B Sspon.01G0046880-2D
